Prephenate biosynthesis in Magnetofaba australis IT-1

Class: Metabolic intermediate biosynthesis. Proteins placed by automatic annotation (unreviewed entries).

Sub-pathway: prephenate from chorismate
Step 1 of 1: chorismate mutase (EC 5.4.99.5); prephenate dehydratase (EC 4.2.1.51). Genes: MAIT1_01168 (A0A1Y2KA06)
  chorismate = prephenate [RHEA:13897]
  prephenate + H(+) = 3-phenylpyruvate + CO2 + H2O [RHEA:21648]
